ORGLA06G0151200 targets
Oryza glaberrima, PlantRegMap

Genes with the motif in their promoter (762):
ORGLA01G0334900, ORGLA09G0130400, EPlOGLG00000009361, EPlOGLG00000027631, ORGLA07G0042100, ORGLA01G0167400, ORGLA08G0063800, EPlOGLG00000004606, EPlOGLG00000015567, ORGLA03G0340800, ORGLA02G0261100, ORGLA01G0231500, EPlOGLG00000037296, ORGLA04G0180700, ORGLA06G0273600, EPlOGLG00000002197, EPlOGLG00000017866, ORGLA03G0210800, ORGLA12G0095700, ORGLA12G0144800, ORGLA05G0226700, EPlOGLG00000022078, ORGLA01G0282900, EPlOGLG00000034080, EPlOGLG00000035549,
ORGLA08G0137600, EPlOGLG00000036111, EPlOGLG00000010446, EPlOGLG00000016731, EPlOGLG00000030623, EPlOGLG00000035355, EPlOGLG00000011826, ORGLA03G0128700, EPlOGLG00000019674, EPlOGLG00000030502, EPlOGLG00000014699, EPlOGLG00000029704, EPlOGLG00000005859, ORGLA04G0184300, EPlOGLG00000023099, ORGLA11G0029100, ORGLA07G0189400, EPlOGLG00000008507, ORGLA03G0305100, ORGLA01G0261500, EPlOGLG00000000839, ORGLA09G0069800, ORGLA01G0142700, EPlOGLG00000014269, EPlOGLG00000027526,
EPlOGLG00000037035, ORGLA11G0122300, ORGLA08G0074500, ORGLA02G0155400, ORGLA09G0090900, ORGLA05G0012300, EPlOGLG00000015810, EPlOGLG00000017839, ORGLA06G0207600, ORGLA10G0014700, EPlOGLG00000017670, EPlOGLG00000020229, EPlOGLG00000004867, EPlOGLG00000035173, ORGLA09G0131200, ORGLA01G0019500, ORGLA11G0057600, EPlOGLG00000016346, EPlOGLG00000020701, EPlOGLG00000010211, ORGLA01G0301500, EPlOGLG00000033525, EPlOGLG00000000058, ORGLA03G0301600, EPlOGLG00000021663,
ORGLA01G0378400, EPlOGLG00000012075, ORGLA01G0255100, EPlOGLG00000013820, EPlOGLG00000029370, EPlOGLG00000032960, EPlOGLG00000029904, ORGLA10G0055900, ORGLA05G0092800, EPlOGLG00000035253, ORGLA09G0123800, EPlOGLG00000025754, ORGLA09G0135600, EPlOGLG00000001028, EPlOGLG00000006140, ORGLA04G0248700, ORGLA06G0134500, EPlOGLG00000006210, ORGLA12G0198200, ORGLA01G0188400, EPlOGLG00000017867, EPlOGLG00000001021, ORGLA05G0040500, EPlOGLG00000029875, ORGLA01G0337800,
ORGLA02G0353300, ORGLA07G0054900, EPlOGLG00000014186, EPlOGLG00000019285, ORGLA04G0074800, ORGLA08G0218100, ORGLA07G0229900, ORGLA07G0193900, EPlOGLG00000030081, EPlOGLG00000023711, EPlOGLG00000015591, EPlOGLG00000005737, EPlOGLG00000024659, EPlOGLG00000028151, EPlOGLG00000007712, EPlOGLG00000001582, ORGLA10G0134200, EPlOGLG00000026887, EPlOGLG00000017761, EPlOGLG00000039364, EPlOGLG00000013189, ORGLA03G0245700, ORGLA09G0054700, EPlOGLG00000001249, EPlOGLG00000011772,
ORGLA09G0028300, ORGLA09G0184100, EPlOGLG00000014769, ORGLA02G0313900, EPlOGLG00000015309, ORGLA12G0028900, EPlOGLG00000018050, ORGLA07G0197800, EPlOGLG00000000923, EPlOGLG00000002155, ORGLA04G0062100, ORGLA06G0105100, ORGLA06G0201500, ORGLA12G0201300, ORGLA04G0211400, ORGLA12G0117300, ORGLA03G0041700, EPlOGLG00000013074, ORGLA02G0325600, ORGLA03G0188400, ORGLA01G0275500, EPlOGLG00000008541, ORGLA06G0150000, ORGLA04G0272300, ORGLA01G0196700,
ORGLA03G0053000, EPlOGLG00000027431, ORGLA04G0235800, ORGLA07G0066600, EPlOGLG00000030648, ORGLA11G0100000, ORGLA10G0145600, EPlOGLG00000012861, EPlOGLG00000009867, EPlOGLG00000027360, ORGLA05G0012200, EPlOGLG00000034497, ORGLA05G0088800, EPlOGLG00000001774, EPlOGLG00000003428, EPlOGLG00000028865, EPlOGLG00000035804, EPlOGLG00000002143, ORGLA08G0108100, ORGLA05G0226400, EPlOGLG00000030175, EPlOGLG00000014479, EPlOGLG00000016078, ORGLA02G0297400, ORGLA08G0074400,
EPlOGLG00000029773, ORGLA01G0378500, EPlOGLG00000011480, ORGLA01G0074800, ORGLA06G0134700, EPlOGLG00000017103, ORGLA09G0031200, ORGLA11G0208300, EPlOGLG00000013953, ORGLA06G0236500, ORGLA06G0150300, EPlOGLG00000002192, EPlOGLG00000034138, EPlOGLG00000005396, ORGLA07G0012500, ORGLA06G0191200, ORGLA12G0202400, ORGLA02G0192500, ORGLA05G0228100, ORGLA06G0121600, ORGLA02G0289800, EPlOGLG00000016142, ORGLA11G0050000, ORGLA07G0025500, ORGLA06G0026400,
ORGLA03G0066800, EPlOGLG00000015365, ORGLA05G0042400, ORGLA02G0202900, ORGLA06G0025400, EPlOGLG00000012315, ORGLA10G0165700, ORGLA12G0006300, EPlOGLG00000035640, EPlOGLG00000017793, ORGLA12G0051500, ORGLA03G0068600, ORGLA09G0101500, ORGLA12G0084100, ORGLA08G0088800, ORGLA07G0111700, ORGLA03G0029100, EPlOGLG00000013371, ORGLA09G0000200, EPlOGLG00000015461, ORGLA02G0242900, EPlOGLG00000005879, ORGLA04G0263000, EPlOGLG00000019427, ORGLA01G0291400,
ORGLA04G0067600, ORGLA03G0305900, ORGLA06G0047900, EPlOGLG00000029570, ORGLA11G0025300, EPlOGLG00000039407, ORGLA06G0016300, ORGLA01G0243800, ORGLA05G0172600, ORGLA03G0100600, ORGLA03G0077700, EPlOGLG00000018730, EPlOGLG00000004890, EPlOGLG00000026108, EPlOGLG00000026578, EPlOGLG00000024160, EPlOGLG00000025010, ORGLA03G0288100, ORGLA12G0077700, ORGLA03G0161800, EPlOGLG00000025370, EPlOGLG00000017177, EPlOGLG00000029299, EPlOGLG00000027249, EPlOGLG00000003692,
ORGLA03G0141900, EPlOGLG00000026599, EPlOGLG00000026877, ORGLA10G0168900, EPlOGLG00000000812, ORGLA08G0184300, ORGLA12G0148500, ORGLA03G0189800, ORGLA01G0065000, ORGLA03G0331600, EPlOGLG00000041069, EPlOGLG00000001406, ORGLA04G0279800, ORGLA01G0283200, ORGLA08G0020700, EPlOGLG00000039917, ORGLA11G0189700, EPlOGLG00000034076, EPlOGLG00000004283, ORGLA12G0006600, ORGLA11G0092200, EPlOGLG00000008423, EPlOGLG00000024723, ORGLA05G0098900, EPlOGLG00000030282,
ORGLA09G0105800, ORGLA08G0174000, ORGLA12G0095400, EPlOGLG00000040363, ORGLA08G0020800, EPlOGLG00000022701, ORGLA09G0043700, ORGLA02G0046600, EPlOGLG00000039409, EPlOGLG00000021826, ORGLA11G0085600, ORGLA07G0018900, EPlOGLG00000001575, ORGLA03G0371900, ORGLA01G0413400, EPlOGLG00000015306, EPlOGLG00000025232, EPlOGLG00000034385, ORGLA01G0214700, ORGLA12G0097700, ORGLA03G0248900, EPlOGLG00000034619, EPlOGLG00000035475, ORGLA03G0348600, EPlOGLG00000036915,
EPlOGLG00000040024, EPlOGLG00000008760, ORGLA04G0244900, EPlOGLG00000030884, EPlOGLG00000040415, EPlOGLG00000002565, ORGLA02G0211600, ORGLA10G0118500, ORGLA07G0042800, EPlOGLG00000012577, ORGLA03G0164900, ORGLA10G0009600, ORGLA05G0128900, ORGLA08G0123300, EPlOGLG00000025535, ORGLA10G0139600, ORGLA03G0123000, ORGLA09G0167700, EPlOGLG00000030256, ORGLA07G0080800, ORGLA05G0237600, EPlOGLG00000007312, EPlOGLG00000009294, EPlOGLG00000024085, EPlOGLG00000023335,
ORGLA03G0248500, ORGLA03G0144400, ORGLA04G0253800, ORGLA04G0138100, ORGLA02G0200700, ORGLA03G0157800, ORGLA03G0358300, ORGLA02G0351200, ORGLA03G0023500, EPlOGLG00000030978, ORGLA01G0263000, ORGLA02G0243200, ORGLA04G0179700, EPlOGLG00000027797, ORGLA11G0030700, EPlOGLG00000036448, ORGLA02G0251500, ORGLA09G0006500, EPlOGLG00000040086, ORGLA02G0245700, EPlOGLG00000015472, EPlOGLG00000036904, ORGLA11G0167200, EPlOGLG00000012961, EPlOGLG00000011428,
ORGLA12G0023700, ORGLA07G0042700, ORGLA09G0062400, EPlOGLG00000001254, EPlOGLG00000013801, EPlOGLG00000012963, EPlOGLG00000007060, ORGLA11G0139600, ORGLA01G0164900, EPlOGLG00000020859, ORGLA10G0133300, ORGLA01G0411100, ORGLA02G0230400, ORGLA12G0117600, EPlOGLG00000039654, EPlOGLG00000014749, ORGLA03G0001500, ORGLA12G0015400, ORGLA12G0149300, ORGLA03G0364500, ORGLA08G0037500, ORGLA07G0068400, EPlOGLG00000014574, ORGLA02G0046500, EPlOGLG00000022494,
EPlOGLG00000022456, EPlOGLG00000026944, EPlOGLG00000012853, ORGLA06G0289000, ORGLA02G0046400, ORGLA03G0011500, EPlOGLG00000003916, EPlOGLG00000030726, ORGLA04G0236400, EPlOGLG00000029335, EPlOGLG00000010382, ORGLA08G0139800, ORGLA04G0057600, ORGLA03G0113800, EPlOGLG00000016234, EPlOGLG00000013424, ORGLA07G0133000, EPlOGLG00000005147, ORGLA03G0321900, ORGLA01G0208300, EPlOGLG00000025001, ORGLA11G0187500, ORGLA12G0158000, EPlOGLG00000039743, ORGLA05G0012700,
ORGLA08G0115400, EPlOGLG00000013249, ORGLA07G0245800, EPlOGLG00000038933, ORGLA02G0103200, ORGLA10G0141300, ORGLA12G0059300, EPlOGLG00000018029, EPlOGLG00000011022, ORGLA12G0109700, EPlOGLG00000025735, ORGLA07G0236400, ORGLA05G0153200, EPlOGLG00000014570, EPlOGLG00000002050, EPlOGLG00000006475, ORGLA03G0401500, ORGLA01G0159900, ORGLA10G0137000, ORGLA07G0235800, ORGLA04G0251100, ORGLA05G0152800, ORGLA07G0076400, EPlOGLG00000033068, ORGLA01G0376400,
EPlOGLG00000015514, EPlOGLG00000035625, EPlOGLG00000012506, EPlOGLG00000011457, ORGLA05G0143100, ORGLA05G0227500, ORGLA02G0067400, ORGLA01G0039800, ORGLA09G0002500, EPlOGLG00000009210, ORGLA06G0190900, EPlOGLG00000031971, ORGLA09G0079300, EPlOGLG00000007088, ORGLA01G0227000, EPlOGLG00000028582, EPlOGLG00000039870, ORGLA11G0119800, ORGLA12G0138700, EPlOGLG00000001935, ORGLA08G0045800, ORGLA08G0025600, ORGLA05G0212100, ORGLA04G0164000, EPlOGLG00000032644,
ORGLA10G0016400, EPlOGLG00000040227, EPlOGLG00000032473, ORGLA07G0194800, EPlOGLG00000041005, ORGLA12G0160800, ORGLA01G0228800, ORGLA05G0060800, EPlOGLG00000014480, ORGLA10G0038500, ORGLA07G0146900, EPlOGLG00000011732, EPlOGLG00000035344, ORGLA12G0044000, ORGLA09G0090400, ORGLA04G0217700, ORGLA02G0255400, EPlOGLG00000010980, EPlOGLG00000039408, EPlOGLG00000024552, ORGLA07G0179400, ORGLA03G0166500, ORGLA08G0154300, EPlOGLG00000039801, ORGLA03G0029300,
EPlOGLG00000018840, EPlOGLG00000003225, ORGLA06G0222500, EPlOGLG00000033895, ORGLA07G0155200, ORGLA08G0072700, ORGLA10G0079100, ORGLA06G0219000, ORGLA06G0089700, ORGLA04G0128500, ORGLA03G0318800, EPlOGLG00000001475, ORGLA01G0062300, ORGLA06G0047100, EPlOGLG00000024634, EPlOGLG00000030224, EPlOGLG00000011223, ORGLA05G0042900, ORGLA05G0041300, ORGLA04G0043000, EPlOGLG00000030257, EPlOGLG00000024041, EPlOGLG00000018922, EPlOGLG00000035123, ORGLA02G0048900,
ORGLA02G0096900, EPlOGLG00000003758, ORGLA03G0261200, ORGLA11G0076500, EPlOGLG00000037062, ORGLA08G0215900, ORGLA06G0282900, EPlOGLG00000004688, ORGLA01G0409300, ORGLA01G0318200, ORGLA01G0387300, EPlOGLG00000018321, ORGLA12G0197300, ORGLA06G0168900, ORGLA06G0079900, ORGLA08G0232800, ORGLA06G0133700, ORGLA04G0118100, ORGLA03G0259900, EPlOGLG00000015217, ORGLA08G0073500, EPlOGLG00000034292, ORGLA04G0224800, EPlOGLG00000033462, EPlOGLG00000004970,
ORGLA05G0167500, EPlOGLG00000014292, ORGLA07G0260700, EPlOGLG00000010563, EPlOGLG00000032120, ORGLA01G0389300, EPlOGLG00000025647, EPlOGLG00000029552, EPlOGLG00000028776, EPlOGLG00000029960, ORGLA03G0032200, ORGLA11G0203800, EPlOGLG00000001837, ORGLA03G0065300, ORGLA04G0030300, ORGLA06G0004500, ORGLA01G0153500, ORGLA01G0403800, EPlOGLG00000001842, EPlOGLG00000027928, ORGLA07G0081800, EPlOGLG00000018248, EPlOGLG00000016179, EPlOGLG00000015201, ORGLA03G0052900,
ORGLA08G0009300, EPlOGLG00000018812, EPlOGLG00000022759, EPlOGLG00000022009, EPlOGLG00000000171, EPlOGLG00000030620, EPlOGLG00000039725, ORGLA09G0088100, ORGLA03G0326400, ORGLA02G0195700, ORGLA07G0212000, ORGLA12G0054000, EPlOGLG00000033640, EPlOGLG00000026234, ORGLA05G0075500, EPlOGLG00000001500, EPlOGLG00000001156, EPlOGLG00000013427, EPlOGLG00000029513, ORGLA07G0032400, ORGLA02G0260400, ORGLA08G0045900, EPlOGLG00000002543, EPlOGLG00000004444, EPlOGLG00000016209,
ORGLA01G0409100, ORGLA01G0075300, EPlOGLG00000020084, ORGLA03G0145900, ORGLA08G0148400, ORGLA03G0333900, EPlOGLG00000020560, ORGLA09G0013500, ORGLA06G0289100, EPlOGLG00000036014, EPlOGLG00000002191, ORGLA03G0261300, ORGLA01G0238400, EPlOGLG00000036034, EPlOGLG00000039896, ORGLA06G0286200, EPlOGLG00000037658, ORGLA08G0220700, EPlOGLG00000033590, ORGLA07G0126100, EPlOGLG00000004454, ORGLA05G0071700, ORGLA03G0186500, ORGLA03G0185100, ORGLA10G0019300,
ORGLA08G0095000, EPlOGLG00000040918, ORGLA03G0309800, EPlOGLG00000031761, ORGLA03G0304700, ORGLA02G0170300, ORGLA08G0231900, ORGLA11G0106700, ORGLA02G0108100, ORGLA03G0324500, ORGLA05G0017900, EPlOGLG00000002493, EPlOGLG00000001014, EPlOGLG00000013764, EPlOGLG00000028704, EPlOGLG00000027008, ORGLA08G0199300, ORGLA10G0069500, EPlOGLG00000013578, EPlOGLG00000007799, EPlOGLG00000011204, EPlOGLG00000004898, ORGLA04G0192800, ORGLA12G0096200, ORGLA03G0253800,
ORGLA08G0035900, ORGLA05G0108800, EPlOGLG00000003814, ORGLA07G0003000, EPlOGLG00000017618, ORGLA08G0153900, EPlOGLG00000018923, EPlOGLG00000017090, EPlOGLG00000022227, EPlOGLG00000021697, EPlOGLG00000019199, EPlOGLG00000000105, ORGLA04G0176900, EPlOGLG00000033500, EPlOGLG00000014645, EPlOGLG00000035199, EPlOGLG00000009567, ORGLA09G0088900, EPlOGLG00000036537, ORGLA07G0047200, EPlOGLG00000004618, ORGLA09G0068100, EPlOGLG00000012784, ORGLA09G0031400, ORGLA12G0203400,
EPlOGLG00000020627, EPlOGLG00000008500, EPlOGLG00000040157, ORGLA07G0009300, EPlOGLG00000016314, ORGLA06G0031200, ORGLA07G0165700, ORGLA02G0014700, EPlOGLG00000029473, ORGLA06G0301600, ORGLA07G0245900, EPlOGLG00000023089, EPlOGLG00000037654, EPlOGLG00000012658, ORGLA08G0012000, EPlOGLG00000005243, ORGLA07G0243900, EPlOGLG00000033881, ORGLA04G0084200, EPlOGLG00000028637, EPlOGLG00000001357, EPlOGLG00000005401, ORGLA09G0003000, EPlOGLG00000007200, ORGLA06G0123300,
ORGLA01G0073600, EPlOGLG00000006171, ORGLA01G0228700, EPlOGLG00000022832, ORGLA03G0206800, ORGLA06G0258100, EPlOGLG00000006749, EPlOGLG00000016715, EPlOGLG00000000131, EPlOGLG00000032157, EPlOGLG00000030191, EPlOGLG00000003431, ORGLA04G0041900, ORGLA06G0020700, ORGLA06G0072900, ORGLA01G0405700, EPlOGLG00000014442, EPlOGLG00000000983, ORGLA09G0153700, EPlOGLG00000019974, ORGLA07G0163000, ORGLA05G0110200, EPlOGLG00000038187, EPlOGLG00000008794, EPlOGLG00000028446,
ORGLA02G0154900, ORGLA05G0109300, ORGLA12G0097300, ORGLA05G0017000, EPlOGLG00000003245, EPlOGLG00000018329, EPlOGLG00000022054, ORGLA08G0031100, ORGLA04G0155700, EPlOGLG00000017201, EPlOGLG00000002650, EPlOGLG00000016635, EPlOGLG00000002428, ORGLA08G0069000, ORGLA06G0047500, EPlOGLG00000017550, ORGLA11G0056600, ORGLA07G0179200, EPlOGLG00000003032, EPlOGLG00000031995, ORGLA04G0078000, ORGLA09G0143600, EPlOGLG00000025349, EPlOGLG00000003040, EPlOGLG00000026130,
ORGLA01G0099900, ORGLA04G0030500, ORGLA12G0122700, ORGLA11G0057500, EPlOGLG00000018068, EPlOGLG00000005136, EPlOGLG00000017854, EPlOGLG00000014060, ORGLA01G0247700, ORGLA03G0190400, EPlOGLG00000030378, ORGLA04G0250200, ORGLA07G0175300, ORGLA02G0006900, EPlOGLG00000012401, EPlOGLG00000032144, ORGLA05G0046600, ORGLA06G0236400, ORGLA06G0237500, EPlOGLG00000038645, ORGLA10G0036900, EPlOGLG00000016651, EPlOGLG00000035729, ORGLA06G0261000, EPlOGLG00000026550,
EPlOGLG00000040825, ORGLA01G0010500, EPlOGLG00000014116, EPlOGLG00000006518, ORGLA05G0125900, ORGLA12G0013000, EPlOGLG00000014848, ORGLA08G0029300, ORGLA12G0084300, ORGLA02G0293100, EPlOGLG00000000036, ORGLA01G0322300
